Rab9a
Organism: Mus musculus (translated from human by orthology)
Identifier: Q9R0M6
Protein name: Ras-related protein Rab-9A

Regulation collected from pathway and interaction resources:
Phosphorylation at Ser179 by Ulk1 [PhosphoSite]
Binding partners, no direction known: Bcl3 [HINT, HPRD; PMID 11485202, 11707390]; Gdi1 [BioGRID, HINT, HPRD; PMID 7744738, 26496610, 33961781, 35271311]; Gdi2 [HINT, HPRD, SPIKE; PMID 10512627, 33961781, 35271311, 16189514]; Nisch [IntAct, Lit-BM-17; PMID 23386062]; Rhobtb3 [Lit-BM-17, SPIKE; PMID 19490898]